Organism: Colletotrichum fructicola Nara gc5. Proteins placed by automatic annotation (unreviewed entries).

Sub-pathway: all-trans-phytoene from geranylgeranyl diphosphate
Step 1 of 1: 15-cis-phytoene synthase (EC 2.5.1.32); lycopene beta-cyclase (EC 5.5.1.19). Genes: CGGC5_v011046 (A0A7J6IVB6)
  2 (2E,6E,10E)-geranylgeranyl diphosphate = 15-cis-phytoene + 2 diphosphate [RHEA:34475]
  all-trans-lycopene = gamma-carotene [RHEA:32219]
  gamma-carotene = all-trans-beta-carotene [RHEA:32239]

Pathway: phytoene biosynthesis (carotenoid biosynthesis) in Colletotrichum fructicola Nara gc5.
